Glutamine biosynthesis in Thermoanaerobacter italicus Ab9

Genome GCF_000025645.1 (Clostridia); 6 of 6 orthologous groups present.

- GdhA, Glutamate dehydrogenase (COG0334; EC 1.4.1.2;EC 1.4.1.4): THIT_RS05675 (WP_012995200.1, 416 aa), THIT_RS09585 (WP_012995864.1, 353 aa)
  L-glutamate + NAD(+) + H2O = 2-oxoglutarate + NH4(+) + NADH + H(+); L-glutamate + NADP(+) + H2O = 2-oxoglutarate + NH4(+) + NADPH + H(+)
- GlnA, Glutamine synthetase (COG0174; EC 6.3.1.2): THIT_RS03920 (WP_012994868.1, 444 aa)
  L-glutamate + NH4(+) + ATP = L-glutamine + ADP + phosphate + H(+)
- GltB1, Glutamate synthase domain 1 (COG0067; EC 1.4.1.13): THIT_RS06335 (WP_012995323.1, 374 aa)
  2 L-glutamate + NADP(+) = L-glutamine + 2-oxoglutarate + NADPH + H(+)
- GltB2, Glutamate synthase domain 2 (COG0069; EC 1.4.1.13): THIT_RS02745 (WP_012994677.1, 546 aa), THIT_RS06330 (WP_012995322.1, 501 aa)
  2 L-glutamate + NADP(+) = L-glutamine + 2-oxoglutarate + NADPH + H(+)
- GltB3, Glutamate synthase domain 3 (COG0070; EC 1.4.1.13): THIT_RS06315 (WP_012995319.1, 242 aa)
  2 L-glutamate + NADP(+) = L-glutamine + 2-oxoglutarate + NADPH + H(+)
- GltD, NADPH-dependent glutamate synthase small chain (COG0493; EC 1.4.1.13): THIT_RS02740 (WP_012994676.1, 463 aa), THIT_RS10915 (WP_012996083.1, 466 aa)
  2 L-glutamate + NADP(+) = L-glutamine + 2-oxoglutarate + NADPH + H(+)
